# Sulfur metabolism - Rhodophyticola porphyridii
KEGG pathway rpoh00920
Organism: Rhodophyticola porphyridii (Prokaryotes > Bacteria > Alphaproteobacteria > Rhodophyticola)
The steps and any description are KEGG's general ones. This genome's genes are matched to them by orthology.
Only part of this genome's gene assignments is listed here.
Class: Metabolism > Energy metabolism

Sulfur is an essential element for life and the metabolism of organic sulfur compounds plays an important role in the global sulfur cycle. Sulfur occurs in various oxidation states ranging from +6 in sulfate to -2 in sulfide (H2S). Sulfate reduction can occur in both an energy consuming assimilatory pathway and an energy producing dissimilatory pathway. The assimilatory pathway, which is found in a wide range of organisms, produces reduced sulfur compounds for the biosynthesis of S-containing amino acids and does not lead to direct excretion of sulfide. In the dissimilatory pathway, which is restricted to obligatory anaerobic bacterial and archaeal lineages, sulfate (or sulfur) is the terminal electron acceptor of the respiratory chain producing large quantities of inorganic sulfide. Both pathways start from the activation of sulfate by reaction with ATP to form adenylyl sulfate (APS). In the assimilatory pathway APS is converted to 3'-phosphoadenylyl sulfate (PAPS) and then reduced to sulfite, and sulfite is further reduced to sulfide by the assimilatory sulfite reductase. In the dissimilatory pathway APS is directly reduced to sulfite, and sulfite is further reduced to sulfide by the dissimilatory sulfite reductase. The capacity for oxidation of sulfur is quite widespread among bacteria and archaea, comprising phototrophs and chemolithoautotrophs. The SOX (sulfur-oxidation) system is a well-known sulfur oxidation pathway and is found in both photosynthetic and non-photosynthetic sulfur-oxidizing bacteria. Green sulfur bacteria and purple sulfur bacteria carry out anoxygenic photosynthesis with reduced sulfur compounds such as sulfide and elemental sulfur, as well as thiosulfate (in some species with the SOX system), as the electron donor for photoautotrophic growth. In some chemolithoautotrophic sulfur oxidizers (such as Thiobacillus denitrificans), it has been suggested that dissimilatory sulfur reduction enzymes operate in the reverse direction, forming a sulfur oxidation pathway from sulfite to APS and then to sulfate.

## Dimethylsulfoniopropionate (DMSP) degradation, demethylation pathway, DMSP => methanethiol (module M00990, partly present)
(1) S,S-Dimethyl-beta-propiothetin => 3-(Methylthio)propanoate. S,S-Dimethyl-beta-propiothetin + Tetrahydrofolate <=> 3-(Methylthio)propanoate + 5-Methyltetrahydrofolate (R10333, EC 2.1.1.269). Catalysed by dimethylsulfoniopropionate demethylase: ABWH90_06195.
(2) 3-(Methylthio)propanoate => 3-(Methylthio)propanoyl-CoA. Reaction R10820.
(3) 3-(Methylthio)propanoyl-CoA => 3-(Methylthio)acryloyl-CoA. 3-(Methylthio)propanoyl-CoA + Acceptor <=> 3-(Methylthio)acryloyl-CoA + Reduced acceptor (R11130, EC 1.3.99.41). Catalysed by 3-(methylsulfanyl)propanoyl-CoA dehydrogenase: ABWH90_00135.
(4) 3-(Methylthio)acryloyl-CoA => Methanethiol + Acetaldehyde. Reaction R10936.

## Further reactions
  L-Serine => O-Acetyl-L-serine. L-Serine + Acetyl-CoA <=> O-Acetyl-L-serine + CoA (R00586, EC 2.3.1.30). Catalysed by serine O-acetyltransferase: cysE (ABWH90_09875).
  3'-Phosphoadenylyl sulfate => Adenylyl sulfate. 3'-Phosphoadenylyl sulfate + H2O <=> Adenylyl sulfate + Orthophosphate (R00508, EC 3.1.3.7). Catalysed by 3'(2'), 5'-bisphosphate nucleotidase: cysQ (ABWH90_16940).
  O-Succinyl-L-homoserine + Hydrogen sulfide => Succinate + L-Homocysteine. O-Succinyl-L-homoserine + Hydrogen sulfide <=> L-Homocysteine + Succinate (R01288, EC 2.5.1.-). Catalysed by O-succinylhomoserine sulfhydrylase: metZ (ABWH90_04665).
  Thiosulfate => Sulfite. Thiosulfate + Cyanide ion <=> Sulfite + Thiocyanate (R01931, EC 2.8.1.1). Catalysed by thiosulfate/3-mercaptopyruvate sulfurtransferase: sseA (ABWH90_18385).
  L-Homoserine => O-Succinyl-L-homoserine. Succinyl-CoA + L-Homoserine <=> CoA + O-Succinyl-L-homoserine (R01777, EC 2.3.1.46). Catalysed by homoserine O-succinyltransferase/O-acetyltransferase: metA (ABWH90_07860).

## Modules complete in this genome
  Cysteine biosynthesis, serine => cysteine (M00021)
